Tcaim
Organism: Rattus norvegicus (translated from human by orthology)
Evidence: text mining, prediction, high-throughput screens or automatic expansion of pathway diagrams; not curated as such by hand
Identifier: P0DKR2
Protein name: T-cell activation inhibitor, mitochondrial

Text-mined or predicted regulation:
Transcription factors without a cited paper, each regulates transcription of Tcaim: A0A8I5ZMQ8, A6IHU9, E2f4, Ets1, Fos, Hnf4a, Tfap2c, Zfp263 [PAZAR, DoRothEA confidence D]; Nrf1 [JASPAR, ReMap, DoRothEA confidence C]